NAD(+) biosynthesis in Phaetusa simplex

Class: Cofactor biosynthesis. Proteins placed by automatic annotation (unreviewed entries).

Sub-pathway: nicotinamide D-ribonucleotide from 5-phospho-alpha-D-ribose 1-diphosphate and nicotinamide
Step 1 of 1: nicotinamide phosphoribosyltransferase (EC 2.4.2.12). Genes: Nampt (PHASIM_R13497, A0A7L4AZE9)
  beta-nicotinamide D-ribonucleotide + diphosphate = 5-phospho-alpha-D-ribose 1-diphosphate + nicotinamide + H(+) [RHEA:16149]

Sub-pathway: nicotinate D-ribonucleotide from nicotinate
Step 1 of 1: nicotinate phosphoribosyltransferase (EC 6.3.4.21). Genes: Naprt (PHASIM_R12228, A0A7L4B9U9)
  5-phospho-alpha-D-ribose 1-diphosphate + nicotinate + ATP + H2O = nicotinate beta-D-ribonucleotide + ADP + phosphate + diphosphate [RHEA:36163]

Sub-pathway: deamido-NAD(+) from nicotinate D-ribonucleotide
Step 1 of 1: nicotinate-nucleotide adenylyltransferase (EC 2.7.7.18); nicotinamide-nucleotide adenylyltransferase (EC 2.7.7.1). Genes: Nmnat1 (PHASIM_R00043, A0A7L4ANK4), Nmnat3 (PHASIM_R12153, A0A7L4BF82)
  nicotinate beta-D-ribonucleotide + ATP + H(+) = deamido-NAD(+) + diphosphate [RHEA:22860]
  beta-nicotinamide D-ribonucleotide + ATP + H(+) = diphosphate + NAD(+) [RHEA:21360]

Not placed at a step:
Other members. Genes: Nadsyn1 (PHASIM_R05129, A0A7L4ASP3)
